Organism: Antarcticimicrobium luteum. Proteins placed by automatic annotation (unreviewed entries).

Member: lipid IVA 3-deoxy-D-manno-octulosonic acid transferase (EC 2.4.99.12). Genes: E1832_17555 (A0A4R5UV10), E1832_12515 (A0A4V3ARD4)
  lipid IVA (E. coli) + CMP-3-deoxy-beta-D-manno-octulosonate = alpha-Kdo-(2->6)-lipid IVA (E. coli) + CMP + H(+) [RHEA:28066]

Pathway: LPS core biosynthesis (bacterial outer membrane biogenesis) in Antarcticimicrobium luteum.
